Molybdopterin biosynthesis in Aspergillus pseudotamarii

Class: Cofactor biosynthesis. Proteins placed by automatic annotation (unreviewed entries).

Member: molybdopterin synthase (EC 2.8.1.12). Genes: cnxH (BDV38DRAFT_291286, A0A5N6SY31), cnxH (BDV38DRAFT_44606, A0A5N6SZZ9)
  2 [molybdopterin-synthase sulfur-carrier protein]-C-terminal-Gly-aminoethanethioate + cyclic pyranopterin phosphate + H2O = molybdopterin + 2 [molybdopterin-synthase sulfur-carrier protein]-C-terminal Gly-Gly + 2 H(+) [RHEA:26333]
Member: molybdopterin molybdotransferase (EC 2.10.1.1); molybdopterin adenylyltransferase (EC 2.7.7.75). Genes: BDV38DRAFT_263694 (A0A5N6SCY3), BDV38DRAFT_246287 (A0A5N6ST43), BDV38DRAFT_291253 (A0A5N6SXX4)
  adenylyl-molybdopterin + molybdate = Mo-molybdopterin + AMP + H(+) [RHEA:35047]
  molybdopterin + ATP + H(+) = adenylyl-molybdopterin + diphosphate [RHEA:31331]
Member: molybdopterin-synthase adenylyltransferase (EC 2.7.7.80); molybdopterin synthase sulfurtransferase (EC 2.8.1.11). Genes: uba4 (BDV38DRAFT_234414, A0A5N6TA22)
  [molybdopterin-synthase sulfur-carrier protein]-C-terminal Gly-Gly + ATP + H(+) = [molybdopterin-synthase sulfur-carrier protein]-C-terminal Gly-Gly-AMP + diphosphate [RHEA:43616]
  [molybdopterin-synthase sulfur-carrier protein]-C-terminal Gly-Gly-AMP + S-sulfanyl-L-cysteinyl-[cysteine desulfurase] + AH2 = [molybdopterin-synthase sulfur-carrier protein]-C-terminal-Gly-aminoethanethioate + L-cysteinyl-[cysteine desulfurase] + A + AMP + 2 H(+) [RHEA:48612]
Member: cyclic pyranopterin monophosphate synthase (EC 4.6.1.17); GTP 3',8-cyclase (EC 4.1.99.22). Genes: BDV38DRAFT_267783 (A0A5N6T8G0)
  (8S)-3',8-cyclo-7,8-dihydroguanosine 5'-triphosphate = cyclic pyranopterin phosphate + diphosphate [RHEA:49580]
  GTP + AH2 + S-adenosyl-L-methionine = (8S)-3',8-cyclo-7,8-dihydroguanosine 5'-triphosphate + 5'-deoxyadenosine + L-methionine + A + H(+) [RHEA:49576]
Other members. Genes: cnxG (BDV38DRAFT_280888, A0A5N6SXY6), cnxG (BDV38DRAFT_236426, A0A5N6T7V1)
